Sterol Biosynthesis in Mycoplasma felis ATCC 23391
Subsystem of EMBL GEMs Mycoplasma felis ATCC 23391, a genome-scale metabolic model of Mycoplasma felis ATCC 23391. It holds 3 reactions.
The model file names no subsystems; reactions are grouped by the subsystem or pathway that their identifiers have in BiGG, VMH, KEGG or MetaCyc, so a group may be only a fragment of its pathway.

1. Mevalonate kinase  ctp (MEVK2), EC 2.7.1.36
   CTP + R Mevalonate -> CDP + H+ + R 5 Phosphomevalonate  (cytosol)

2. Phosphomevalonate kinase (PMEVK), EC 2.7.4.2
   ATP + R 5 Phosphomevalonate -> ADP + R 5 Diphosphomevalonate  (cytosol)

3. Diphosphomevalonate decarboxylase (DPMVD), EC 4.1.1.33
   ATP + R 5 Diphosphomevalonate -> ADP + CO2 + Isopentenyl diphosphate + Phosphate  (cytosol)